L-phenylalanine biosynthesis in Bradyrhizobium hipponense

Class: Amino-acid biosynthesis. Proteins placed by automatic annotation (unreviewed entries).

Sub-pathway: phenylpyruvate from prephenate
Step 1 of 1: prephenate dehydratase (EC 4.2.1.51). Genes: FXV83_10385 (A0A5S4YQL2)
  prephenate + H(+) = 3-phenylpyruvate + CO2 + H2O [RHEA:21648]
